Organism: Sequoiadendron giganteum
Source: MapMan bin assignment (PLAZA 5.0)

Genes assigned to this bin (1):
- SEGI_16698

MapMan bin: Protein modification > acetylation > NatA N-terminal acetylase complex > auxiliary component NAA15
Identifier: 18.2.1.2
Parent bin: Protein modification > acetylation > NatA N-terminal acetylase complex
